A KEGG organism pathway
Organism: Methanohalobium evestigatum (Prokaryotes > Archaea > Methanobacteriota > Methanohalobium)
Projected from a reference pathway through KEGG orthologs, so not all of it need apply to this organism.

[Reactions]
  Ammonia => L-Glutamine. ATP + L-Glutamate + Ammonia <=> ADP + Orthophosphate + L-Glutamine (R00253, EC 6.3.1.2). Catalysed by glutamine synthetase: Metev_1498.
  Hydroxylamine => Ammonia. Ammonia + NAD+ + H2O <=> Hydroxylamine + NADH + H+ (R00143, EC 1.7.99.1). Catalysed by hydroxylamine reductase: Metev_0679.

Name of this pathway: Nitrogen metabolism - Methanohalobium evestigatum
KEGG pathway mev00910
Class: Metabolism > Energy metabolism
